Pathway: ABC transporters - Acidovorax sacchari
KEGG pathway asah02010
Organism: Acidovorax sacchari (Prokaryotes > Bacteria > Betaproteobacteria > Acidovorax)
Derived from the reference map by orthology, which does not show that the pathway is active here.
Only part of this genome's gene assignments is listed here.
Class: Environmental Information Processing > Membrane transport

The ATP-binding cassette (ABC) transporters form one of the largest known protein families, and are widespread in bacteria, archaea, and eukaryotes. They couple ATP hydrolysis to active transport of a wide variety of substrates such as ions, sugars, lipids, sterols, peptides, proteins, and drugs. The structure of a prokaryotic ABC transporter usually consists of three components; typically two integral membrane proteins each having six transmembrane segments, two peripheral proteins that bind and hydrolyze ATP, and a periplasmic (or lipoprotein) substrate-binding protein. Many of the genes for the three components form operons as in fact observed in many bacterial and archaeal genomes. On the other hand, in a typical eukaryotic ABC transporter, the membrane spanning protein and the ATP-binding protein are fused, forming a multi-domain protein with the membrane-spanning domain (MSD) and the nucleotide-binding domain (NBD).

Interactions and regulation (reference wiring, genes placed by orthology):
- Key: -> activation, -| inhibition, => induced expression, =| repressed expression, --- binding, -+- dissociation, ..> indirect effect, -/- lost interaction, ... state change.
- Sulfate/Thiosulfate is linked to cysT (relation type not given)
- Orthophosphate is linked to the complex of pstA + pstC (relation type not given)
- Nitrate/Nitrite/Cyanate is linked to ntrB (relation type not given)
- Taurine is linked to tauA (relation type not given)
- Alkanesulfonate is linked to AVXHC19_23660 [ssuA]/AVXHC19_26730 [ssuA]/AVXHC19_42510 [ssuA] (relation type not given)
- L-Glutamate/L-Aspartate is linked to the complex of AVXHC19_41360 [gltJ] + AVXHC19_41370 [gltI] (relation type not given)
- L-Glutamate is linked to the complex of AVXHC19_38260 [gluC] + AVXHC19_38270 [gluB] (relation type not given)
- Lipopolysaccharide is linked to the complex of lptB + lptG + lptF (relation type not given)
- Betaine/Choline/L-Proline is linked to the complex of proW + proX (relation type not given)
- L-Valine/L-Leucine/L-Isoleucine is linked to the complex of AVXHC19_07470 [livM]/AVXHC19_13320 [livM] + AVXHC19_07460 [livK] group (AVXHC19_07460 [livK], AVXHC19_13290 [livK], AVXHC19_19320 [livK], AVXHC19_48580 [livK]) (relation type not given)
- D-Methionine is linked to the complex of AVXHC19_32910 [metI] + AVXHC19_27860 [metQ] (relation type not given)
- Urea is linked to the complex of urtE_1/urtE_2/urtE_3 + urtD_1/urtD_2/urtD_3 + urtC_1/urtC_2/urtC_3 + urtB_1/urtB_2/urtB_3 + urtA_2 (relation type not given)
- Glutathione is linked to the complex of gsiD + gsiB (relation type not given)
- Adenosine/Inosine/Uridine is linked to the complex of AVXHC19_11670 [bmpA] + AVXHC19_11640 [nupA] (relation type not given)
- AI-2/D-Ribose/D-Xylose is linked to AVXHC19_42250 [rbsB] (relation type not given)
- sn-Glycerol 3-phosphate is linked to the complex of ugpE + ugpB (relation type not given)
- Glycerol is linked to AVXHC19_06070 [glpV] (relation type not given)

Genes:
- AVXHC19_07470: branched-chain amino acid ABC transporter permease [K01998]
- AVXHC19_13320: branched-chain amino acid ABC transporter permease [K01998]
- AVXHC19_07460: ABC transporter substrate-binding protein [K01999]
- AVXHC19_13290: ABC transporter substrate-binding protein [K01999]
- AVXHC19_19320: branched-chain amino acid ABC transporter substrate-binding protein [K01999]
- AVXHC19_48580: ABC transporter substrate-binding protein [K01999]
- proW (AVXHC19_16080): glycine betaine/proline transport system permease protein [K02001]
- proX (AVXHC19_16070): glycine betaine/proline transport system substrate-binding protein [K02002]
- pstC (AVXHC19_26940): phosphate transport system permease protein [K02037]
- pstA (AVXHC19_26930): phosphate transport system permease protein [K02038]
- cysT (AVXHC19_27790): sulfate/thiosulfate transport system permease protein [K02046]
- AVXHC19_32910: ABC transporter permease [K02072]
- AVXHC19_27860: MetQ/NlpA family ABC transporter substrate-binding protein [K02073]
- ugpB (AVXHC19_37270): sn-glycerol 3-phosphate transport system substrate-binding protein [K05813]
- ugpE (AVXHC19_37300): sn-glycerol 3-phosphate transport system permease protein [K05815]
- pvdE (AVXHC19_37950): putative pyoverdin transport system ATP-binding/permease protein [K06160]
- rbsD (AVXHC19_42300): D-ribose pyranase [K06726; EC 5.4.99.62]
- lptB (AVXHC19_05060): lipopolysaccharide export system ATP-binding protein [K06861; EC 7.5.2.5]
- lptF (AVXHC19_22150): lipopolysaccharide export system permease protein [K07091]
- AVXHC19_11670: BMP family ABC transporter substrate-binding protein [K07335]
- AVXHC19_41370: glutamate/aspartate ABC transporter substrate-binding protein [K10001]
- AVXHC19_41360: amino acid ABC transporter permease [K10003]
- AVXHC19_38270: glutamate transport system substrate-binding protein [K10005]
- AVXHC19_38260: glutamate transport system permease protein [K10006]
- AVXHC19_42250: sugar ABC transporter substrate-binding protein [K10439]
- chvE (AVXHC19_30460): putative multiple sugar transport system substrate-binding protein [K10546]
- gguB (AVXHC19_30480): putative multiple sugar transport system permease protein [K10547]
- gguA (AVXHC19_30470): putative multiple sugar transport system ATP-binding protein [K10548; EC 7.5.2.-]
- lptG (AVXHC19_22140): lipopolysaccharide export system permease protein [K11720]
- urtA_2 (AVXHC19_35270): urea ABC transporter substrate-binding protein [K11959]
- urtB_1 (AVXHC19_02600): urea transport system permease protein [K11960]
- urtB_2 (AVXHC19_35260): urea transport system permease protein [K11960]
- urtB_3 (AVXHC19_38380): urea transport system permease protein [K11960]
- urtC_1 (AVXHC19_02610): urea transport system permease protein [K11961]
- urtC_2 (AVXHC19_35250): urea transport system permease protein [K11961]
- urtC_3 (AVXHC19_38370): urea transport system permease protein [K11961]
- urtD_1 (AVXHC19_02620): urea transport system ATP-binding protein [K11962]
- urtD_2 (AVXHC19_35240): urea transport system ATP-binding protein [K11962]
- urtD_3 (AVXHC19_38360): urea transport system ATP-binding protein [K11962]
- urtE_1 (AVXHC19_02640): urea transport system ATP-binding protein [K11963]
- urtE_2 (AVXHC19_35220): urea transport system ATP-binding protein [K11963]
- urtE_3 (AVXHC19_38350): urea transport system ATP-binding protein [K11963]
- gsiB (AVXHC19_17770): glutathione transport system substrate-binding protein [K13889]
- gsiD (AVXHC19_17790): glutathione transport system permease protein [K13891]
- tauA (AVXHC19_00560): taurine transport system substrate-binding protein [K15551]
- AVXHC19_23660: sulfonate ABC transporter substrate-binding protein [K15553]
- AVXHC19_26730: ABC transporter substrate-binding protein [K15553]
- AVXHC19_42510: ABC transporter substrate-binding protein [K15553]
- ntrB (AVXHC19_31640): nitrate/nitrite transport system permease protein [K15577]
- cydD (AVXHC19_20340): ATP-binding cassette, subfamily C, bacterial CydD [K16013]
- AVXHC19_06070: ABC transporter substrate-binding protein [K17321]
- AVXHC19_11640: ABC transporter ATP-binding protein [K23537]
